DNA damage response > photoreactivation
Oryza sativa Japonica Group, MapMan bin assignment (MapMan store resource 541)

Identifier: 14.9
Parent bin: DNA damage response
Child terms with annotated genes: DNA damage response > photoreactivation > 6-4-type photolyase (UVR3) (1); DNA damage response > photoreactivation > class II photolyase (PHR1) (1)

DNA damage response > photoreactivation > 6-4-type photolyase (UVR3) (1):
- LOC4328669 ((6-4)DNA photolyase)

DNA damage response > photoreactivation > class II photolyase (PHR1) (1):
- LOC9272017 (deoxyribodipyrimidine photo-lyase-like)
